Protoporphyrin-IX biosynthesis in Brumimicrobium glaciale

Class: Porphyrin-containing compound metabolism. Proteins placed by automatic annotation (unreviewed entries).

Sub-pathway: 5-aminolevulinate from L-glutamyl-tRNA(Glu)
Step 1 of 2: glutamyl-tRNA reductase (EC 1.2.1.70). Genes: hemA (ERX46_09455, A0A4Q4KNY3)
  (S)-4-amino-5-oxopentanoate + tRNA(Glu) + NADP(+) = L-glutamyl-tRNA(Glu) + NADPH + H(+) [RHEA:12344]
Step 2 of 2: glutamate-1-semialdehyde 2,1-aminomutase (EC 5.4.3.8). Genes: hemL (ERX46_08405, A0A4Q4KLN3)
  (S)-4-amino-5-oxopentanoate = 5-aminolevulinate [RHEA:14265]

Sub-pathway: coproporphyrinogen-III from 5-aminolevulinate
Step 1 of 4: porphobilinogen synthase (EC 4.2.1.24). Genes: hemB (ERX46_04450, A0A4Q4KNN5)
  2 5-aminolevulinate = porphobilinogen + 2 H2O + H(+) [RHEA:24064]
Step 4 of 4: uroporphyrinogen decarboxylase (EC 4.1.1.37). Genes: hemE (ERX46_13025, A0A4Q4KJ69)
  uroporphyrinogen III + 4 H(+) = coproporphyrinogen III + 4 CO2 [RHEA:19865]

Sub-pathway: protoporphyrinogen-IX from coproporphyrinogen-III (AdoMet route)
Step 1 of 1: coproporphyrinogen dehydrogenase (EC 1.3.98.3). Genes: hemN (ERX46_10150, A0A4Q4KKQ1)
  coproporphyrinogen III + 2 S-adenosyl-L-methionine = protoporphyrinogen IX + 2 5'-deoxyadenosine + 2 L-methionine + 2 CO2 [RHEA:15425]

Sub-pathway: protoporphyrin-IX from protoporphyrinogen-IX
Step 1 of 1. Genes: hemJ (ERX46_01145, A0A4Q4KRD9)
  protoporphyrinogen IX + 3 A = protoporphyrin IX + 3 AH2 [RHEA:62000]
